Butanoate metabolism - Rhodococcus koreensis
KEGG pathway rko00650
Organism: Rhodococcus koreensis (Prokaryotes > Bacteria > Actinomycetota > Rhodococcus)
Projected from a reference pathway through KEGG orthologs, so not all of it need apply to this organism.
Class: Metabolism > Carbohydrate metabolism

GABA (gamma-Aminobutyrate) shunt (module M00027, complete in this genome)
(1) L-Glutamate => 4-Aminobutanoate. L-Glutamate <=> 4-Aminobutanoate + CO2 (R00261, EC 4.1.1.15). Catalysed by glutamate decarboxylase: JWS14_32835.
(2) 4-Aminobutanoate <=> Succinate semialdehyde. 4-Aminobutanoate + 2-Oxoglutarate <=> Succinate semialdehyde + L-Glutamate (R01648, EC 2.6.1.19). Catalysed by 4-aminobutyrate aminotransferase: JWS14_24510; 4-aminobutyrate aminotransferase / (S)-3-amino-2-methylpropionate transaminase / 5-aminovalerate transaminase: gabT (JWS14_30670).
(3) Succinate semialdehyde => Succinate. Succinate semialdehyde + NAD+ + H2O <=> Succinate + NADH + H+ (R00713, EC 1.2.1.16). Catalysed by succinate-semialdehyde dehydrogenase / glutarate-semialdehyde dehydrogenase: JWS14_04320, JWS14_10195, JWS14_20960, JWS14_21595, JWS14_24505, JWS14_26600, JWS14_29350, JWS14_30535, JWS14_30660, JWS14_36230, JWS14_41515, JWS14_42480, JWS14_44835, JWS14_46245, JWS14_48120. Alternatively: Succinate semialdehyde + NADP+ + H2O <=> Succinate + NADPH + H+ (R00714, EC 1.2.1.16, 1.2.1.79). Catalysed by succinate-semialdehyde dehydrogenase / glutarate-semialdehyde dehydrogenase: JWS14_04320, JWS14_10195, JWS14_20960, JWS14_21595, JWS14_24505, JWS14_26600, JWS14_29350, JWS14_30535, JWS14_30660, JWS14_36230, JWS14_41515, JWS14_42480, JWS14_44835, JWS14_46245, JWS14_48120.

Ketone body biosynthesis, acetyl-CoA => acetoacetate/3-hydroxybutyrate/acetone (module M00088, partly present)
(1) Acetyl-CoA <=> Acetoacetyl-CoA. 2 Acetyl-CoA <=> CoA + Acetoacetyl-CoA (R00238, EC 2.3.1.9). Catalysed by acetyl-CoA C-acetyltransferase: JWS14_06895, JWS14_07495, JWS14_09595, JWS14_10825, JWS14_13210, JWS14_15920, JWS14_15930, JWS14_17635, JWS14_18230, JWS14_18910, JWS14_21285, JWS14_22905, JWS14_24660, JWS14_25940, JWS14_28495, JWS14_28785, JWS14_31935, JWS14_41370, JWS14_43605, JWS14_43830, JWS14_46060.
(2) Acetoacetyl-CoA + Acetyl-CoA => (S)-3-Hydroxy-3-methylglutaryl-CoA. (S)-3-Hydroxy-3-methylglutaryl-CoA + CoA <=> Acetyl-CoA + H2O + Acetoacetyl-CoA (R01978, EC 2.3.3.10). Catalysed by hydroxymethylglutaryl-CoA synthase: JWS14_18905.
(3) (S)-3-Hydroxy-3-methylglutaryl-CoA => Acetoacetate + Acetyl-CoA. (S)-3-Hydroxy-3-methylglutaryl-CoA <=> Acetyl-CoA + Acetoacetate (R01360, EC 4.1.3.4). Catalysed by hydroxymethylglutaryl-CoA lyase: JWS14_03860, JWS14_14485, JWS14_27185, JWS14_27935, JWS14_28720.
(4) Acetoacetate <=> (R)-3-Hydroxybutanoate. (R)-3-Hydroxybutanoate + NAD+ <=> Acetoacetate + NADH + H+ (R01361, EC 1.1.1.30). Catalysed by 3-hydroxybutyrate dehydrogenase: JWS14_26400.
(5) From the product of step 3: Acetoacetate => Acetone. Reaction R01366. No gene is listed for this step.

Further reactions
Acetoacetate <=> Acetoacetyl-CoA. Succinyl-CoA + Acetoacetate <=> Succinate + Acetoacetyl-CoA (R00410, EC 2.8.3.5). Catalysed by 3-oxoacid CoA-transferase: JWS14_45945; 3-oxoacid CoA-transferase subunit A: JWS14_06865, JWS14_21295; 3-oxoacid CoA-transferase subunit B: JWS14_06860, JWS14_21290.
Acetoacetate => Acetoacetyl-CoA. ATP + Acetoacetate + CoA <=> AMP + Diphosphate + Acetoacetyl-CoA (R01357, EC 6.2.1.16). Catalysed by acetoacetyl-CoA synthetase: JWS14_14270, JWS14_20515, JWS14_33250, JWS14_41595, JWS14_44055, JWS14_44315, JWS14_46950, JWS14_47905.
Propan-2-ol <=> Acetone. Propan-2-ol + NAD+ <=> Acetone + NADH + H+ (R10703, EC 1.1.1.-). Catalysed by alcohol dehydrogenase: JWS14_02820, JWS14_19295; NAD+-dependent secondary alcohol dehydrogenase Adh1: JWS14_19280.
Methyl acetate => Methanol. Methyl acetate + H2O <=> Acetate + Methanol (R10705, EC 3.1.1.114). Catalysed by methyl acetate hydrolase: JWS14_21045.
Succinate <=> Fumarate. Quinone + Succinate <=> Hydroquinone + Fumarate (R02164, EC 1.3.5.1). Catalysed by succinate dehydrogenase flavoprotein subunit: JWS14_05455, JWS14_33980; succinate dehydrogenase iron-sulfur subunit: JWS14_05450, JWS14_33975; succinate dehydrogenase cytochrome b subunit: sdhC (JWS14_15645), sdhC (JWS14_33990); succinate dehydrogenase membrane anchor subunit: JWS14_15640, JWS14_33985.
(R)-Malate <=> Pyruvate. (R)-Malate + NAD+ <=> Pyruvate + CO2 + NADH + H+ (R00215, EC 1.1.1.83). Catalysed by tartrate dehydrogenase/decarboxylase / D-malate dehydrogenase: JWS14_26520, JWS14_26535, JWS14_38165.
Pyruvate => (S)-2-Acetolactate. (S)-2-Acetolactate + CO2 <=> 2 Pyruvate (R00226, EC 2.2.1.6). Catalysed by acetolactate synthase I/II/III large subunit: JWS14_06520, JWS14_19530, JWS14_21125, JWS14_21810, JWS14_24740, JWS14_24890, JWS14_31265, JWS14_35175, JWS14_38590, JWS14_47815; acetolactate synthase I/III small subunit: ilvN (JWS14_35180).
(R)-Acetoin <=> (R,R)-Butane-2,3-diol. (R,R)-Butane-2,3-diol + NAD+ <=> (R)-Acetoin + NADH + H+ (R02946, EC 1.1.1.4). Catalysed by (R,R)-butanediol dehydrogenase / meso-butanediol dehydrogenase / diacetyl reductase: JWS14_08350, JWS14_15615, JWS14_43560; meso-butanediol dehydrogenase / (S,S)-butanediol dehydrogenase / diacetyl reductase: JWS14_28900.
Diacetyl => (R)-Acetoin. (R)-Acetoin + NAD+ <=> Diacetyl + NADH + H+ (R02855, EC 1.1.1.303). Catalysed by (R,R)-butanediol dehydrogenase / meso-butanediol dehydrogenase / diacetyl reductase: JWS14_08350, JWS14_15615, JWS14_43560; meso-butanediol dehydrogenase / (S,S)-butanediol dehydrogenase / diacetyl reductase: JWS14_28900.
Diacetyl => (S)-Acetoin. Diacetyl + NADH + H+ <=> (S)-Acetoin + NAD+ (R09078, EC 1.1.1.304). Catalysed by meso-butanediol dehydrogenase / (S,S)-butanediol dehydrogenase / diacetyl reductase: JWS14_28900.
(S)-Acetoin <=> (S,S)-Butane-2,3-diol. (S,S)-Butane-2,3-diol + NAD+ <=> (S)-Acetoin + NADH + H+ (R03707, EC 1.1.1.76). Catalysed by meso-butanediol dehydrogenase / (S,S)-butanediol dehydrogenase / diacetyl reductase: JWS14_28900.
Pyruvate => Acetyl-CoA. 2 Reduced ferredoxin + Acetyl-CoA + CO2 + 2 H+ <=> 2 Oxidized ferredoxin + Pyruvate + CoA (R01196, EC 1.2.7.11). Catalysed by 2-oxoglutarate/2-oxoacid ferredoxin oxidoreductase subunit alpha: JWS14_12445, JWS14_40200; 2-oxoglutarate/2-oxoacid ferredoxin oxidoreductase subunit beta: JWS14_12430, JWS14_40205.
Butanal => Butanoyl-CoA. Butanal + CoA + NAD+ <=> Butanoyl-CoA + NADH + H+ (R01172, EC 1.2.1.10). Catalysed by acetaldehyde dehydrogenase: JWS14_19330, JWS14_24460, JWS14_31720, JWS14_41335, JWS14_47120.
Butanoyl-CoA => Crotonoyl-CoA. Butanoyl-CoA + FAD <=> FADH2 + Crotonoyl-CoA (R01175, EC 1.3.8.1). Catalysed by butyryl-CoA dehydrogenase: JWS14_17150, JWS14_24625, JWS14_46505, JWS14_47425.
Crotonoyl-CoA <=> (S)-3-Hydroxybutanoyl-CoA. (S)-3-Hydroxybutanoyl-CoA <=> Crotonoyl-CoA + H2O (R03026, EC 4.2.1.150, 4.2.1.17). Catalysed by enoyl-CoA hydratase: JWS14_07885, JWS14_22360, JWS14_24710, JWS14_24995, JWS14_35010, JWS14_38870; short-chain-enoyl-CoA hydratase: JWS14_19380, JWS14_45350; 3-hydroxyacyl-CoA dehydrogenase / enoyl-CoA hydratase / 3-hydroxybutyryl-CoA epimerase: JWS14_22910, JWS14_43825.
(S)-3-Hydroxybutanoyl-CoA <=> Acetoacetyl-CoA. (S)-3-Hydroxybutanoyl-CoA + NAD+ <=> Acetoacetyl-CoA + NADH + H+ (R01975, EC 1.1.1.35). Catalysed by 3-hydroxyacyl-CoA dehydrogenase / enoyl-CoA hydratase / 3-hydroxybutyryl-CoA epimerase: JWS14_22910, JWS14_43825; 3-hydroxyacyl-CoA dehydrogenase: JWS14_17930.
(S)-3-Hydroxybutanoyl-CoA <=> Acetoacetyl-CoA. (S)-3-Hydroxybutanoyl-CoA + NADP+ <=> Acetoacetyl-CoA + NADPH + H+ (R01976, EC 1.1.1.157). Catalysed by 3-hydroxybutyryl-CoA dehydrogenase: JWS14_11085, JWS14_11525, JWS14_15055, JWS14_28045, JWS14_40210.
(S)-3-Hydroxybutanoyl-CoA <=> (R)-3-Hydroxybutanoyl-CoA (R03276, EC 5.1.2.3). Catalysed by 3-hydroxyacyl-CoA dehydrogenase / enoyl-CoA hydratase / 3-hydroxybutyryl-CoA epimerase: JWS14_22910, JWS14_43825.
(R)-3-Hydroxybutanoyl-CoA <=> Acetoacetyl-CoA. (R)-3-Hydroxybutanoyl-CoA + NADP+ <=> Acetoacetyl-CoA + NADPH + H+ (R01977, EC 1.1.1.36). Catalysed by acetoacetyl-CoA reductase: JWS14_12725.
(R)-3-Hydroxybutanoyl-CoA <=> Poly-beta-hydroxybutyrate. n (R)-3-Hydroxybutanoyl-CoA <=> Poly-beta-hydroxybutyrate + n CoA (R04254, EC 2.3.1.304). Catalysed by poly[(R)-3-hydroxyalkanoate] polymerase subunit PhaC: JWS14_17695, JWS14_20275, JWS14_20900, JWS14_23775, JWS14_24680, JWS14_27865.
Maleic acid <=> Fumarate (R01087, EC 5.2.1.1). Catalysed by maleate isomerase: JWS14_19420, JWS14_24965.
2-Hydroxyglutarate <=> 2-Hydroxyglutaryl-CoA. Acetyl-CoA + 2-Hydroxyglutarate <=> Acetate + 2-Hydroxyglutaryl-CoA (R04000, EC 2.8.3.12). Catalysed by glutaconate CoA-transferase, subunit A: JWS14_23540; glutaconate CoA-transferase, subunit B: JWS14_23545.
meso-2,3-Butanediol <=> (S)-Acetoin. meso-2,3-Butanediol + NAD+ <=> (S)-Acetoin + NADH + H+ (R10504, EC 1.1.1.-). Catalysed by (R,R)-butanediol dehydrogenase / meso-butanediol dehydrogenase / diacetyl reductase: JWS14_08350, JWS14_15615, JWS14_43560.
meso-2,3-Butanediol <=> (R)-Acetoin. meso-2,3-Butanediol + NAD+ <=> (R)-Acetoin + NADH + H+ (R10505, EC 1.1.1.-). Catalysed by meso-butanediol dehydrogenase / (S,S)-butanediol dehydrogenase / diacetyl reductase: JWS14_28900.
Propane => Propan-2-ol. Propane + NADH + H+ + Oxygen <=> Propan-2-ol + NAD+ + H2O (R10702, EC 1.14.13.227). Catalysed by propane 2-monooxygenase large subunit: JWS14_19315; propane 2-monooxygenase small subunit: JWS14_19305; propane monooxygenase reductase component: JWS14_19310; propane monooxygenase coupling protein: JWS14_19300.

Other genes on the map
JWS14_17415: alcohol dehydrogenase catalytic domain-containing protein [K28749; EC 1.1.1.389]

Modules complete in this genome
GABA (gamma-Aminobutyrate) shunt (M00027)
